# Glycerolipid metabolism - Mycolicibacterium hassiacum
KEGG pathway mhas00561
Organism: Mycolicibacterium hassiacum (Prokaryotes > Bacteria > Actinomycetota > Mycolicibacterium)
Derived from the reference map by orthology, which does not show that the pathway is active here.
Class: Metabolism > Lipid metabolism

Reactions
* sn-Glycerol 3-phosphate => 1-Acyl-sn-glycerol 3-phosphate. sn-Glycerol 3-phosphate + Acyl-CoA <=> 1-Acyl-sn-glycerol 3-phosphate + CoA (R00851, EC 2.3.1.15). Catalysed by glycerol-3-phosphate O-acyltransferase: plsB (MHAS_01122).
* 1-Acyl-sn-glycerol 3-phosphate => Phosphatidate. Phosphatidate + CoA <=> 1-Acyl-sn-glycerol 3-phosphate + Acyl-CoA (R02241, EC 2.3.1.51). Catalysed by 1-acyl-sn-glycerol-3-phosphate acyltransferase: plsC_1 (MHAS_01526).
* 1,2-Diacyl-sn-glycerol => Triacylglycerol. Triacylglycerol + CoA <=> 1,2-Diacyl-sn-glycerol + Acyl-CoA (R02251, EC 2.3.1.20). Catalysed by wax synthase / diacylglycerol O-acyltransferase: tgs3 (MHAS_00538), MHAS_01120, MHAS_01477, MHAS_03988, tgs2 (MHAS_04337); diacylglycerol O-acyltransferase / trehalose O-mycolyltransferase / mycolyltransferase Ag85: fbpC_1 (MHAS_00109), fbpB_1 (MHAS_00637), fbpC_3 (MHAS_01844), fbpC_4 (MHAS_01874), fbpB_2 (MHAS_04493).
* 1-Acylglycerol => Glycerol. 1-Acylglycerol + H2O <=> Glycerol + Fatty acid (R01351, EC 3.1.1.23). Catalysed by acylglycerol lipase: MHAS_04090.
* sn-Glycerol 3-phosphate => Glycerol. sn-Glycerol 3-phosphate + H2O <=> Glycerol + Orthophosphate (R00841, EC 3.1.3.21). Catalysed by glycerol-1-phosphatase: MHAS_01733.
* Glycerol => sn-Glycerol 3-phosphate. ATP + Glycerol <=> ADP + sn-Glycerol 3-phosphate (R00847, EC 2.7.1.30). Catalysed by glycerol kinase: glpK (MHAS_03901).
* 1,2-Diacyl-sn-glycerol => Phosphatidate. ATP + 1,2-Diacyl-sn-glycerol <=> ADP + Phosphatidate (R02240, EC 2.7.1.107). Catalysed by diacylglycerol kinase (ATP): dagK (MHAS_01443).
* D-Glyceraldehyde <=> D-Glycerate. D-Glyceraldehyde + NAD+ + H2O <=> D-Glycerate + NADH + H+ (R01752, EC 1.2.1.3). Catalysed by aldehyde dehydrogenase (NAD+): geoB_1 (MHAS_00657), aldA_1 (MHAS_00723), MHAS_00765, MHAS_01019, ald_1 (MHAS_01051), ald_3 (MHAS_02468), ald_4 (MHAS_02529), geoB_3 (MHAS_03009), aldA_2 (MHAS_03015), betB (MHAS_03050), ald_5 (MHAS_03062), geoB_4 (MHAS_03122), ald_6 (MHAS_03168), ald_7 (MHAS_03431), MHAS_03643, geoB_5 (MHAS_04074), calB_2 (MHAS_04151), geoB_6 (MHAS_04563), MHAS_04974.
* D-Glycerate => 2-Phospho-D-glycerate. D-Glycerate + ATP <=> 2-Phospho-D-glycerate + ADP (R08572, EC 2.7.1.165). Catalysed by glycerate 2-kinase: garK (MHAS_02537).
* Glycerol <=> D-Glyceraldehyde. Glycerol + NADP+ <=> D-Glyceraldehyde + NADPH + H+ (R01041, EC 1.1.1.2). Catalysed by alcohol dehydrogenase (NADP+): adhc1 (MHAS_00895).
